Porphyrin metabolism - Clostridium cochlearium
KEGG pathway ccoh00860
Organism: Clostridium cochlearium (Prokaryotes > Bacteria > Clostridia > Clostridium)
Derived from the reference map by orthology, which does not show that the pathway is active here.
Class: Metabolism > Metabolism of cofactors and vitamins

Cobalamin biosynthesis, cobyrinate a,c-diamide => cobalamin (module M00122, complete in this genome):
1) Cob(II)yrinate a,c diamide => Adenosyl cobyrinate a,c diamide. 2 ATP + 2 Cob(II)yrinate a,c diamide + [Reduced NADPH---hemoprotein reductase] <=> 2 Triphosphate + 2 Adenosyl cobyrinate a,c diamide + [Oxidized NADPH---hemoprotein reductase] (R12184, EC 2.5.1.17). Catalysed by cob(I)alamin adenosyltransferase: cobO_1 (SAMEA4530647_0627), cobO_2 (SAMEA4530647_0630).
2) Adenosyl cobyrinate a,c diamide => Adenosyl cobyrinate hexaamide. Adenosyl cobyrinate a,c diamide + 4 L-Glutamine + 4 ATP + 4 H2O <=> Adenosyl cobyrinate hexaamide + 4 L-Glutamate + 4 Orthophosphate + 4 ADP (R05225, EC 6.3.5.10). Catalysed by adenosylcobyric acid synthase: cbiP (SAMEA4530647_0604).
3) Adenosyl cobyrinate hexaamide => Adenosyl cobinamide. ATP + Adenosyl cobyrinate hexaamide + (R)-1-Aminopropan-2-ol <=> ADP + Orthophosphate + Adenosyl cobinamide (R07302, EC 6.3.1.10). Catalysed by adenosylcobinamide-phosphate synthase: cobD_1 (SAMEA4530647_0605).
4) Adenosyl cobinamide => Adenosyl cobinamide phosphate. Adenosyl cobinamide + ATP <=> Adenosyl cobinamide phosphate + ADP (R05221, EC 2.7.1.156). Catalysed by adenosylcobinamide kinase / adenosylcobinamide-phosphate guanylyltransferase: cobU (SAMEA4530647_0601). Alternatively: Adenosyl cobinamide + GTP <=> Adenosyl cobinamide phosphate + GDP (R06558, EC 2.7.1.156). Catalysed by adenosylcobinamide kinase / adenosylcobinamide-phosphate guanylyltransferase: cobU.
  Alternative to steps 3-4: Adenosyl cobyrinate hexaamide => Adenosyl cobinamide phosphate. Adenosyl cobyrinate hexaamide + D-1-Aminopropan-2-ol O-phosphate + ATP <=> Adenosyl cobinamide phosphate + ADP + Orthophosphate (R06529, EC 6.3.1.10). Catalysed by adenosylcobinamide-phosphate synthase: cobD_1.
5) Adenosyl cobinamide phosphate => Adenosine-GDP-cobinamide. Adenosyl cobinamide phosphate + GTP <=> Adenosine-GDP-cobinamide + Diphosphate (R05222, EC 2.7.7.62). Catalysed by adenosylcobinamide kinase / adenosylcobinamide-phosphate guanylyltransferase: cobU.
6) New starting compound: Dimethylbenzimidazole => N1-(5-Phospho-alpha-D-ribosyl)-5,6-dimethylbenzimidazole. Nicotinate D-ribonucleotide + Dimethylbenzimidazole <=> Nicotinate + N1-(5-Phospho-alpha-D-ribosyl)-5,6-dimethylbenzimidazole + H+ (R04148, EC 2.4.2.21). Catalysed by nicotinate-nucleotide--dimethylbenzimidazole phosphoribosyltransferase: cobT (SAMEA4530647_1961).
7) N1-(5-Phospho-alpha-D-ribosyl)-5,6-dimethylbenzimidazole => alpha-Ribazole. N1-(5-Phospho-alpha-D-ribosyl)-5,6-dimethylbenzimidazole + H2O <=> alpha-Ribazole + Orthophosphate (R04594, EC 3.1.3.73). Catalysed by alpha-ribazole phosphatase: cobC (SAMEA4530647_0600).
8) Adenosine-GDP-cobinamide + alpha-Ribazole => Cobamide coenzyme. Cobamide coenzyme + GMP <=> Adenosine-GDP-cobinamide + alpha-Ribazole (R05223, EC 2.7.8.26). Catalysed by adenosylcobinamide-GDP ribazoletransferase: cobS (SAMEA4530647_0602).

Cobalamin biosynthesis, anaerobic, uroporphyrinogen III => sirohydrochlorin => cobyrinate a,c-diamide (module M00924, partly present):
1) Uroporphyrinogen III => Precorrin 2. 2 S-Adenosyl-L-methionine + Uroporphyrinogen III <=> 2 S-Adenosyl-L-homocysteine + Precorrin 2 (R03194, EC 2.1.1.107). Catalysed by uroporphyrinogen III methyltransferase / synthase: cysG (SAMEA4530647_0612).
2) Precorrin 2 => Sirohydrochlorin. Reaction R03947. No gene is listed for this step.
3) Sirohydrochlorin => Cobalt-sirohydrochlorin. Sirohydrochlorin + Cobalt ion <=> Cobalt-sirohydrochlorin + 2 H+ (R05807, EC 4.99.1.3). Catalysed by sirohydrochlorin cobaltochelatase: cbiK (SAMEA4530647_0626).
4) Cobalt-sirohydrochlorin => Cobalt-factor III. Cobalt-sirohydrochlorin + S-Adenosyl-L-methionine <=> Cobalt-factor III + S-Adenosyl-L-homocysteine (R05808, EC 2.1.1.151). Catalysed by precorrin-2/cobalt-factor-2 C20-methyltransferase: cbiL (SAMEA4530647_0619).
5) Cobalt-factor III => Cobalt-precorrin 4. S-Adenosyl-L-methionine + Cobalt-factor III + Reduced acceptor <=> S-Adenosyl-L-homocysteine + Cobalt-precorrin 4 + Acceptor (R11580, EC 2.1.1.272). Catalysed by precorrin-3B C17-methyltransferase / cobalt-factor III methyltransferase: cbiH (SAMEA4530647_0622).
6) Cobalt-precorrin 4 => Cobalt-precorrin 5A. Cobalt-precorrin 4 + S-Adenosyl-L-methionine <=> Cobalt-precorrin 5A + S-Adenosyl-L-homocysteine (R05810, EC 2.1.1.271). Catalysed by precorrin-4/cobalt-precorrin-4 C11-methyltransferase: cbiF (SAMEA4530647_0620).
7) Cobalt-precorrin 5A => Cobalt-precorrin 5B. Cobalt-precorrin 5A + H2O <=> Cobalt-precorrin 5B + Acetaldehyde (R07772, EC 3.7.1.12). Catalysed by cobalt-precorrin 5A hydrolase: cbiG (SAMEA4530647_0621).
8) Cobalt-precorrin 5B => Cobalt-precorrin 6. Cobalt-precorrin 5B + S-Adenosyl-L-methionine <=> Cobalt-precorrin 6 + S-Adenosyl-L-homocysteine (R07773, EC 2.1.1.195). Catalysed by cobalt-precorrin-5B (C1)-methyltransferase: cbiD (SAMEA4530647_0617).
9) Cobalt-precorrin 6 => Cobalt-dihydro-precorrin 6. Cobalt-precorrin 6 + NADH + H+ <=> Cobalt-dihydro-precorrin 6 + NAD+ (R05812, EC 1.3.1.106). Catalysed by precorrin-6A/cobalt-precorrin-6A reductase: cbiJ (SAMEA4530647_0623).
10) Cobalt-dihydro-precorrin 6 => Cobalt-precorrin 7. Cobalt-dihydro-precorrin 6 + S-Adenosyl-L-methionine <=> Cobalt-precorrin 7 + S-Adenosyl-L-homocysteine + CO2 (R07774, EC 2.1.1.196). Catalysed by precorrin-6B C5,15-methyltransferase / cobalt-precorrin-6B C5,C15-methyltransferase: cbiT (SAMEA4530647_0618).
11) Cobalt-precorrin 7 => Cobalt-precorrin 8. Cobalt-precorrin 7 + S-Adenosyl-L-methionine <=> Cobalt-precorrin 8 + S-Adenosyl-L-homocysteine (R07775, EC 2.1.1.289). Catalysed by precorrin-6B C5,15-methyltransferase / cobalt-precorrin-6B C5,C15-methyltransferase: cbiT.
12) Cobalt-precorrin 8 <=> Cobyrinate (R05814, EC 5.4.99.60). Catalysed by precorrin-8X/cobalt-precorrin-8 methylmutase: cbiC (SAMEA4530647_0616).
13) Cobyrinate => Cob(II)yrinate a,c diamide. Cobyrinate + 2 L-Glutamine + 2 ATP + 2 H2O <=> Cob(II)yrinate a,c diamide + 2 L-Glutamate + 2 ADP + 2 Orthophosphate (R05815, EC 6.3.5.11). Catalysed by cobyrinic acid a,c-diamide synthase: cobB_2 (SAMEA4530647_0615).

Cobalamin biosynthesis, aerobic, uroporphyrinogen III => precorrin 2 => cobyrinate a,c-diamide (module M00925, partly present):
1) Uroporphyrinogen III => Precorrin 2. Reaction R03194 (cysG), as in step 1 of module M00924.
2) Precorrin 2 => Precorrin 3A. S-Adenosyl-L-methionine + Precorrin 2 <=> S-Adenosyl-L-homocysteine + Precorrin 3A + H+ (R03948, EC 2.1.1.130). Catalysed by precorrin-2/cobalt-factor-2 C20-methyltransferase: cbiL.
3) Precorrin 3A => Precorrin 3B. Reaction R05217. No gene is listed for this step.
4) Precorrin 3B => Precorrin 4. S-Adenosyl-L-methionine + Precorrin 3B <=> S-Adenosyl-L-homocysteine + Precorrin 4 (R05180, EC 2.1.1.131). Catalysed by precorrin-3B C17-methyltransferase / cobalt-factor III methyltransferase: cbiH.
5) Precorrin 4 => Precorrin 5. S-Adenosyl-L-methionine + Precorrin 4 <=> S-Adenosyl-L-homocysteine + Precorrin 5 (R05181, EC 2.1.1.133). Catalysed by precorrin-4/cobalt-precorrin-4 C11-methyltransferase: cbiF.
6) Precorrin 5 => Precorrin 6X. Reaction R05219. No gene is listed for this step.
7) Precorrin 6X => Precorrin 6Y. Precorrin 6Y + NADP+ <=> Precorrin 6X + NADPH + H+ (R05150, EC 1.3.1.54). Catalysed by precorrin-6A/cobalt-precorrin-6A reductase: cbiJ.
8) Precorrin 6Y => Precorrin 8X. 2 S-Adenosyl-L-methionine + Precorrin 6Y <=> 2 S-Adenosyl-L-homocysteine + Precorrin 8X + CO2 (R05149, EC 2.1.1.132). Catalysed by precorrin-6B C5,15-methyltransferase / cobalt-precorrin-6B C5,C15-methyltransferase: cbiT.
9) Precorrin 8X <=> Hydrogenobyrinate (R05177, EC 5.4.99.61). Catalysed by precorrin-8X/cobalt-precorrin-8 methylmutase: cbiC.
10) Hydrogenobyrinate => Hydrogenobyrinate a,c diamide. Hydrogenobyrinate + 2 L-Glutamine + 2 ATP + 2 H2O <=> Hydrogenobyrinate a,c diamide + 2 Orthophosphate + 2 L-Glutamate + 2 ADP (R05224, EC 6.3.5.9). Catalysed by cobyrinic acid a,c-diamide synthase: cobB_2.
11) Hydrogenobyrinate a,c diamide => Cob(II)yrinate a,c diamide. Hydrogenobyrinate a,c diamide + Cobalt ion + ATP + H2O <=> Cob(II)yrinate a,c diamide + Orthophosphate + ADP + H+ (R05227, EC 6.6.1.2). Catalysed by cobaltochelatase CobN: cobN (SAMEA4530647_0987).

Heme biosynthesis, plants and bacteria, glutamate => heme (module M00121, partly present):
1) L-Glutamate => L-Glutamyl-tRNA(Glu). tRNA(Glu) + L-Glutamate + ATP <=> L-Glutamyl-tRNA(Glu) + Diphosphate + AMP (R05578, EC 6.1.1.17). Catalysed by glutamyl-tRNA synthetase: gltX (SAMEA4530647_0783).
2) L-Glutamyl-tRNA(Glu) => (S)-4-Amino-5-oxopentanoate. L-Glutamyl-tRNA(Glu) + NADPH + H+ <=> (S)-4-Amino-5-oxopentanoate + tRNA(Glu) + NADP+ (R04109, EC 1.2.1.70). Catalysed by glutamyl-tRNA reductase: hemA (SAMEA4530647_0610).
3) (S)-4-Amino-5-oxopentanoate => 5-Aminolevulinate. 5-Aminolevulinate <=> (S)-4-Amino-5-oxopentanoate (R02272, EC 5.4.3.8). Catalysed by glutamate-1-semialdehyde 2,1-aminomutase: hemL (SAMEA4530647_0614).
4) 5-Aminolevulinate => Porphobilinogen. 2 5-Aminolevulinate <=> Porphobilinogen + 2 H2O (R00036, EC 4.2.1.24). Catalysed by porphobilinogen synthase: hemB (SAMEA4530647_0613).
5) Porphobilinogen => Hydroxymethylbilane. 4 Porphobilinogen + H2O <=> Hydroxymethylbilane + 4 Ammonia (R00084, EC 2.5.1.61). Catalysed by hydroxymethylbilane synthase: hemC (SAMEA4530647_0611).
6) Hydroxymethylbilane => Uroporphyrinogen III. Hydroxymethylbilane <=> Uroporphyrinogen III + H2O (R03165, EC 4.2.1.75). Catalysed by uroporphyrinogen III methyltransferase / synthase: cysG.
7) Uroporphyrinogen III => Coproporphyrinogen III. Reaction R03197. No gene is listed for this step.
8) Coproporphyrinogen III => Protoporphyrinogen IX. Reaction R03220 or R06895. No gene is listed for this step.
9) Protoporphyrinogen IX => Protoporphyrin. Reaction R03222 or R09489 or R12605. No gene is listed for this step.
10) Protoporphyrin => Heme. Reaction R00310. No gene is listed for this step.

Further reactions:
  Cob(I)yrinate a,c diamide => Adenosyl cobyrinate a,c diamide. Cob(I)yrinate a,c diamide + ATP <=> Adenosyl cobyrinate a,c diamide + Triphosphate (R05220, EC 2.5.1.17). Catalysed by cob(I)alamin adenosyltransferase: cobO_1, cobO_2.
  Fe2+ => Fe3+. Oxygen + 4 Fe2+ + 4 H+ <=> 4 Fe3+ + 2 H2O (R00078, EC 1.16.3.1). Catalysed by bacterioferritin: bfr (SAMEA4530647_1602).
  Cob(I)alamin => Cobamide coenzyme. ATP + Cob(I)alamin <=> Triphosphate + Cobamide coenzyme (R01492, EC 2.5.1.17). Catalysed by cob(I)alamin adenosyltransferase: cobO_1, cobO_2.
  L-Threonine => L-Threonine O-3-phosphate. L-Threonine + ATP <=> L-Threonine O-3-phosphate + ADP (R06531, EC 2.7.1.177). Catalysed by L-threonine kinase: SAMEA4530647_0646.
  L-Threonine O-3-phosphate => D-1-Aminopropan-2-ol O-phosphate. L-Threonine O-3-phosphate <=> D-1-Aminopropan-2-ol O-phosphate + CO2 (R06530, EC 4.1.1.81). Catalysed by threonine-phosphate decarboxylase: cobD_2 (SAMEA4530647_0606).
  Cobinamide => Adenosyl cobinamide. ATP + Cobinamide <=> Triphosphate + Adenosyl cobinamide (R07268, EC 2.5.1.17). Catalysed by cob(I)alamin adenosyltransferase: cobO_1, cobO_2.

Modules complete in this genome:
  Cobalamin biosynthesis, cobyrinate a,c-diamide => cobalamin (M00122)
